Organism: Paracoccus haeundaensis. Proteins placed by automatic annotation (unreviewed entries).

Sub-pathway: L-histidine from 5-phospho-alpha-D-ribose 1-diphosphate
Step 1 of 9: ATP phosphoribosyltransferase (EC 2.4.2.17). Genes: FHD67_01260 (A0A5C4RBL8)
  1-(5-phospho-beta-D-ribosyl)-ATP + diphosphate = 5-phospho-alpha-D-ribose 1-diphosphate + ATP [RHEA:18473]
Step 2 of 9: phosphoribosyl-ATP diphosphatase (EC 3.6.1.31). Genes: hisE (FHD67_06175, A0A5C4R898)
  1-(5-phospho-beta-D-ribosyl)-ATP + H2O = 1-(5-phospho-beta-D-ribosyl)-5'-AMP + diphosphate + H(+) [RHEA:22828]
Step 3 of 9: phosphoribosyl-AMP cyclohydrolase (EC 3.5.4.19); phosphoribosyl-ATP diphosphatase (EC 3.6.1.31). Genes: hisI (FHD67_14765, A0A5C4R3F4)
  1-(5-phospho-beta-D-ribosyl)-5'-AMP + H2O = 1-(5-phospho-beta-D-ribosyl)-5-[(5-phospho-beta-D-ribosylamino)methylideneamino]imidazole-4-carboxamide [RHEA:20049]
  1-(5-phospho-beta-D-ribosyl)-ATP + H2O = 1-(5-phospho-beta-D-ribosyl)-5'-AMP + diphosphate + H(+) [RHEA:22828]
Step 4 of 9: 1-(5-phosphoribosyl)-5-[(5-phosphoribosylamino)methylideneamino]imidazole-4-carboxamide isomerase (EC 5.3.1.16). Genes: hisA (FHD67_06185, A0A5C4R905)
  1-(5-phospho-beta-D-ribosyl)-5-[(5-phospho-beta-D-ribosylamino)methylideneamino]imidazole-4-carboxamide = 5-[(5-phospho-1-deoxy-D-ribulos-1-ylimino)methylamino]-1-(5-phospho-beta-D-ribosyl)imidazole-4-carboxamide [RHEA:15469]
Step 5 of 9: imidazole glycerol-phosphate synthase (EC 4.3.2.10). Genes: hisF (FHD67_06180, A0A5C4R890)
  5-[(5-phospho-1-deoxy-D-ribulos-1-ylimino)methylamino]-1-(5-phospho-beta-D-ribosyl)imidazole-4-carboxamide + L-glutamine = D-erythro-1-(imidazol-4-yl)glycerol 3-phosphate + 5-amino-1-(5-phospho-beta-D-ribosyl)imidazole-4-carboxamide + L-glutamate + H(+) [RHEA:24793]
Step 5 of 9: imidazole glycerol-phosphate synthase (EC 4.3.2.10); glutaminase (EC 3.5.1.2). Genes: hisH (FHD67_12245, A0A5C4R5S8)
  5-[(5-phospho-1-deoxy-D-ribulos-1-ylimino)methylamino]-1-(5-phospho-beta-D-ribosyl)imidazole-4-carboxamide + L-glutamine = D-erythro-1-(imidazol-4-yl)glycerol 3-phosphate + 5-amino-1-(5-phospho-beta-D-ribosyl)imidazole-4-carboxamide + L-glutamate + H(+) [RHEA:24793]
  L-glutamine + H2O = L-glutamate + NH4(+) [RHEA:15889]
Step 6 of 9: imidazoleglycerol-phosphate dehydratase (EC 4.2.1.19). Genes: hisB (FHD67_12250, A0A5C4R583)
  D-erythro-1-(imidazol-4-yl)glycerol 3-phosphate = 3-(imidazol-4-yl)-2-oxopropyl phosphate + H2O [RHEA:11040]
Step 7 of 9: histidinol-phosphate transaminase (EC 2.6.1.9). Genes: hisC (FHD67_02520, A0A5C4RB89)
  L-histidinol phosphate + 2-oxoglutarate = 3-(imidazol-4-yl)-2-oxopropyl phosphate + L-glutamate [RHEA:23744]
Step 9 of 9: histidinol dehydrogenase (EC 1.1.1.23). Genes: hisD (FHD67_00125, A0A5C4RB11)
  L-histidinol + 2 NAD(+) + H2O = L-histidine + 2 NADH + 3 H(+) [RHEA:20641]

Pathway: L-histidine biosynthesis (amino-acid biosynthesis) in Paracoccus haeundaensis.
